Organism: Streptomyces cyaneogriseus subsp. noncyanogenus. Proteins placed by automatic annotation (unreviewed entries).

Member: ribonucleoside-diphosphate reductase (EC 1.17.4.1). Genes: TU94_21790 (A0A0C5FUJ7), TU94_21785 (A0A0C5GA89)
  a 2'-deoxyribonucleoside 5'-diphosphate + [thioredoxin]-disulfide + H2O = a ribonucleoside 5'-diphosphate + [thioredoxin]-dithiol [RHEA:23252]

Pathway: DNA replication (genetic information processing) in Streptomyces cyaneogriseus subsp. noncyanogenus.
